Organism: Parambassis ranga. Proteins placed by automatic annotation (unreviewed entries).

Sub-pathway: zymosterol from lanosterol
Step 5 of 6: 3beta-hydroxysteroid 3-dehydrogenase (EC 1.1.1.270); 17beta-estradiol 17-dehydrogenase (EC 1.1.1.62); 3beta-(or 20alpha)-hydroxysteroid dehydrogenase (EC 1.1.1.210). Genes: LOC114449564 (A0A6P7K6A0)
  a 3beta-hydroxysteroid + NADP(+) = a 3-oxosteroid + NADPH + H(+) [RHEA:34787]
  3-dehydro-4alpha-methylzymosterol + NADPH + H(+) = 4alpha-methylzymosterol + NADP(+) [RHEA:36379]
  4alpha-methyl-5alpha-cholest-8-en-3-one + NADPH + H(+) = 4alpha-methyl-5alpha-cholest-8-en-3beta-ol + NADP(+) [RHEA:46832]
  zymosterone + NADPH + H(+) = zymosterol + NADP(+) [RHEA:33459]
  17beta-estradiol + NADP(+) = estrone + NADPH + H(+) [RHEA:24616]
  5alpha-cholest-8-en-3-one + NADPH + H(+) = 5alpha-cholest-8-en-3beta-ol + NADP(+) [RHEA:46852]
  4alpha-methyl-5alpha-cholest-7-en-3beta-ol + NADP(+) = 4alpha-methyl-5alpha-cholest-7-en-3-one + NADPH + H(+) [RHEA:18409]
  5alpha-androstane-3beta,17beta-diol + NADP(+) = 17beta-hydroxy-5alpha-androstan-3-one + NADPH + H(+) [RHEA:16297]

Pathway: zymosterol biosynthesis (steroid biosynthesis) in Parambassis ranga.
